Glutamate metabolism in Actinobacillus pleuropneumoniae serovar 9 str CVJ13261
Subsystem of AGORA2 Actinobacillus pleuropneumoniae serovar 9 str CVJ13261, a genome-scale metabolic model of Actinobacillus pleuropneumoniae serovar 9 str CVJ13261, version 2.01. It holds 8 reactions and 8 genes.

1. D-Glutamate hydro-lyase (cyclizing) (GLUHL)
   D-Glutamate <=> 5-Oxo-D-proline + H2O  (cytosol)
   Genes: APPSER9_RS05580

2. glutamate racemase (GLUR), EC 5.1.1.3
   D-Glutamate <=> L-glutamate  (cytosol)
   Genes: 754258.3.1971.peg
   MetaNetX MNXR31606

3. L-Alanine Transaminase (ALATA_L), EC 2.6.1.2
   2-Oxoglutarate + L-alanine <=> L-glutamate + Pyruvate  (cytosol)
   Genes: 754258.3.1159.peg
   Rhea 19456; KEGG R00258; MetaNetX MNXR95698

4. ATP:L-glutamate 1-phosphotransferase (G1PT)
   ATP + L-glutamate + H+ <=> ADP + L-Glutamyl 1-phosphate  (cytosol)
   Genes: DRF63_RS06795 [WP_005612697.1] or APPSER9_RS06725

5. Glutamine Synthetase (GLNS), EC 6.3.1.2
   ATP + L-glutamate + Ammonium => ADP + L-glutamine + H+ + phosphate  (cytosol)
   Genes: 754258.3.2074_18.peg
   Rhea 16172; KEGG R00253; MetaNetX MNXR100024

6. glutamate dehydrogenase (NADP) (GLUDy), EC 1.4.1.4
   L-glutamate + H2O + NADP+ <=> 2-Oxoglutarate + H+ + NADPH + Ammonium  (cytosol)
   Genes: 754258.3.462_8.peg
   MetaNetX MNXR82980

7. 1-pyrroline-5-carboxylate dehydrogenase (P5CD), EC 1.5.1.12
   1-Pyrroline-5-carboxylate + 2 H2O + NAD+ => L-glutamate + H+ + NADH  (cytosol)
   Genes: APPSER9_RS00605
   MetaNetX MNXR69619

8. 1-pyrroline-5-carboxylate dehydrogenase (PUTA3), EC 1.5.1.12
   L-Glutamate 5-semialdehyde + H2O + NAD+ => L-glutamate + 2 H+ + NADH  (cytosol)
   Genes: APPSER9_RS00605
   MetaNetX MNXR32297